Arginine and proline metabolism in Pyrococcus yayanosii CH1
Subsystem of KBase model GCF_000215995.1, a genome-scale metabolic model of Pyrococcus yayanosii CH1. It holds 11 reactions and 8 genes.
The model file names no subsystems; reactions are grouped by the subsystem or pathway that their identifiers have in BiGG, VMH, KEGG or MetaCyc, so a group may be only a fragment of its pathway.

1. L-glutamate 5-semialdehyde dehydratase (spontaneous)
   L-Glutamate5-semialdehyde → H2O + H+ + 1-Pyrroline-5-carboxylate  (cytosol)
   KEGG R03314

2. L-Proline:NAD+ 5-oxidoreductase, EC 1.5.1.2
   NADH + 2 H+ + 1-Pyrroline-5-carboxylate → NAD + L-Proline  (cytosol)
   KEGG R01248

3. 4-Guanidinobutanamide amidohydrolase, EC 3.5.1.4
   H2O + 4-Guanidinobutanamide → NH3 + 4-Guanidinobutanoate  (cytosol)
   Genes: PYCH_RS05065
   KEGG R03180

4. L-Arginine amidinohydrolase, EC 3.5.3.1
   H2O + L-Arginine → Ornithine + Urea  (cytosol)
   Genes: PYCH_RS03330
   KEGG R00551

5. N2-Acetyl-L-ornithine amidohydrolase, EC 3.5.1.14, 3.5.1.16
   H2O + N-Acetylornithine ⇌ Acetate + Ornithine  (cytosol)
   Genes: PYCH_RS08280 and PYCH_RS04125
   KEGG R00669

6. Carbamoyl-phosphate:L-ornithine carbamoyltransferase, EC 2.1.3.3
   Ornithine + Carbamoylphosphate → Phosphate + H+ + Citrulline  (cytosol)
   Genes: argF [PYCH_RS02850]
   KEGG R01398

7. L-ornithine carboxy-lyase (putrescine-forming), EC 4.1.1.17
   Ornithine + H+ → CO2 + Putrescine  (cytosol)
   KEGG R00670

8. Agmatine amidinohydrolase, EC 3.5.3.11
   H2O + Agmatine → Urea + Putrescine  (cytosol)
   Genes: speB [PYCH_RS07290]
   KEGG R01157

9. Urea-1-carboxylate amidohydrolase, EC 3.5.1.54
   H2O + 3 H+ + Allophanate → 2 CO2 + 2 NH3  (cytosol)
   Genes: pxpB [PYCH_RS08420] and PYCH_RS08425
   KEGG R00005

10. 2,3-diketo-5-methylthio-1-phosphopentane degradation reaction
   3 H2O + 2 NAD + 2,3-diketo5-methylthio-1-phosphopentane → 2 NADH + Phosphate + Formate + 4 H+ + 4-methylthio 2-oxobutyrate  (cytosol)

11. L-Ornithine:2-oxo-acid aminotransferase, EC 2.6.1.13
   L-Glutamate + L-Glutamate5-semialdehyde → 2-Oxoglutarate + Ornithine  (cytosol)
   KEGG R00667